One subsystem of Pitalicum (Penicillium-GEMs), a genome-scale metabolic model of Penicillium italicum: 3 reactions and 3 genes.
The model file names no subsystems; reactions are grouped by the subsystem or pathway that their identifiers have in BiGG, VMH, KEGG or MetaCyc, so a group may be only a fragment of its pathway.

reaction | equation | compartment | EC | gene rule | PMID
beta-PC-M6 10-oxidase | NADPH + oxygen + H+ + beta-10-hydroxy-12-demethyl-11,12-dehydropaspaline → 13-desoxypaxilline + 2 H2O + NADP+ | CCO-CYTOSOL | - | KGO77344.1 | -
no name ENZRXN-22761 | oxygen + 13-desoxypaxilline + H+ + NADPH → paxilline + NADP+ + H2O | CCO-CYTOSOL | - | KGO77244.1 | -
no name ENZRXN-22762 | 2 dimethylallyl diphosphate + paxilline → 21,22-diprenylpaxilline + 2 diphosphate | CCO-CYTOSOL | - | KGO76903.1 | -

Subsystem: paxilline and diprenylpaxilline biosynthesis